Organism: Burkholderia gladioli BSR3. Proteins placed by automatic annotation (unreviewed entries).

Sub-pathway: betaine from betaine aldehyde
Step 1 of 1: betaine-aldehyde dehydrogenase (EC 1.2.1.8); choline dehydrogenase (EC 1.1.99.1). Genes: betA (bgla_2g07150, F2LKI6)
  betaine aldehyde + NAD(+) + H2O = glycine betaine + NADH + 2 H(+) [RHEA:15305]
  choline + A = betaine aldehyde + AH2 [RHEA:17433]
Step 1 of 1: betaine-aldehyde dehydrogenase (EC 1.2.1.8). Genes: betB (bgla_2g07160, F2LKI7)
  betaine aldehyde + NAD(+) + H2O = glycine betaine + NADH + 2 H(+) [RHEA:15305]
  betaine aldehyde + NADP(+) + H2O = glycine betaine + NADPH + 2 H(+) [RHEA:30067]

Not placed at a step:
Other members. Genes: betI (bgla_2g07170, F2LKI8)

Pathway: betaine biosynthesis via choline pathway (amine and polyamine biosynthesis) in Burkholderia gladioli BSR3.
